Organism: [Pantoea] beijingensis. Proteins placed by automatic annotation (unreviewed entries).

Sub-pathway: FAD from FMN
Step 1 of 1: FAD synthase (EC 2.7.7.2); riboflavin kinase (EC 2.7.1.26). Genes: ED28_19010 (A0A443I934)
  FMN + ATP + H(+) = FAD + diphosphate [RHEA:17237]
  riboflavin + ATP = FMN + ADP + H(+) [RHEA:14357]

Pathway: FAD biosynthesis (cofactor biosynthesis) in [Pantoea] beijingensis.
